9691 (GEMsforTrophicLevels): Amino sugar and nucleotide sugar metabolism
Organism: Panthera pardus
38 reactions and 31 genes.

1. HMR_3986
   2 chitin-component + H2O -> chitobiose  (extracellular)
   Genes: CHIA or CHIT1
   Evidence: PMID 17267599

2. HMR_3988, EC 3.2.1.52
   chitobiose + H2O -> 2 N-acetylglucosamine  (lysosome)
   Genes: HEXD or HEXB or HEXA
   Evidence: PMID 10481922, 2423070, 6219664, 758959

3. UDP-D-Glucuronate Carboxy-Lyase (UDP-D-Xylose-Forming) (HMR_4124), EC 4.1.1.35
   H+ + UDP-glucuronate -> CO2 + UDP-xylose  (endoplasmic reticulum)
   Genes: UXS1
   Evidence: PMID 11877387

4. HMR_4494, EC 2.7.1.1
   ATP + glucosamine -> ADP + glucosamine-6-phosphate + H+  (cytosol)
   Genes: GCK or HK1 or HKDC1 or HK2 or HK3
   Evidence: PMID 16906315, 7061426, 7150652, 8717435

5. HMR_4299, EC 3.5.99.6
   glucosamine-6-phosphate + H2O -> fructose-6-phosphate + H+ + NH3  (cytosol)
   Genes: GNPDA2 or GNPDA1
   Evidence: PMID 10481053, 12965206, 14484386, 7577655

6. HMR_4300, EC 2.6.1.16
   fructose-6-phosphate + glutamine -> glucosamine-6-phosphate + glutamate  (cytosol)
   Genes: GFPT2 or GFPT1
   Evidence: PMID 10806197, 1247594

7. HMR_4628, EC 2.3.1.4
   acetyl-CoA + glucosamine-6-phosphate -> CoA + H+ + N-acetylglucosamine-6-phosphate  (cytosol)
   Genes: GNPNAT1
   Evidence: PMID 10777580, 13428743, 2390284

8. HMR_4629, EC 3.5.1.25
   H2O + N-acetylglucosamine-6-phosphate -> acetate + glucosamine-6-phosphate  (cytosol)
   Genes: AMDHD2

9. HMR_4631, EC 5.4.2.3
   N-acetylglucosamine-6-phosphate -> N-acetylglucosamine-1-phosphate  (cytosol)
   Genes: PGM3
   Evidence: PMID 11004509, 1149741

10. HMR_4158, EC 2.7.7.23
   H+ + N-acetylglucosamine-1-phosphate + UTP -> PPi + UDP-N-acetylglucosamine  (cytosol)
   Genes: UAP1 or UAP1L1
   Evidence: PMID 6303311

11. HMR_4159, EC 5.1.3.7
   UDP-N-acetyl-D-galactosamine <-> UDP-N-acetylglucosamine  (cytosol)
   Genes: GALE
   Evidence: PMID 11841944, 2820646, 656081

12. HMR_4526, EC 5.1.3.14
   H2O + UDP-N-acetylglucosamine -> H+ + N-acetyl-D-mannosamine + UDP  (cytosol)
   Genes: GNE
   Evidence: PMID 10431835, 15748884, 3740419, 4337336, 5063602, 5417402, 9305887, 9305888

13. HMR_4527, EC 5.1.3.8
   N-acetyl-D-mannosamine <-> N-acetylglucosamine  (cytosol)
   Genes: RENBP
   Evidence: PMID 10502668, 11098137, 3977862, 3995085, 6303311, 9990133

14. HMR_4524, EC 2.7.1.59
   ATP + N-acetylglucosamine -> ADP + H+ + N-acetylglucosamine-6-phosphate  (cytosol)
   Genes: NAGK
   Evidence: PMID 10824116, 9523722

15. HMR_4528, EC 2.7.1.60
   ATP + N-acetyl-D-mannosamine -> ADP + H+ + N-acetylmannosamine-6-phosphate  (cytosol)
   Genes: GNE
   Evidence: PMID 10431835, 6303311

16. HMR_4529, EC 2.5.1.56, 2.5.1.57
   H2O + N-acetylmannosamine-6-phosphate + PEP -> N-acetylneuraminate-9-phosphate + Pi  (cytosol)
   Genes: NANS
   Evidence: PMID 10749855, 11886839, 3977862, 6093772

17. HMR_4530, EC 3.1.3.29
   H2O + N-acetylneuraminate-9-phosphate -> N-acetylneuraminate + Pi  (cytosol)
   Genes: NANP
   Evidence: PMID 16237198, 6093772, 6651781

18. HMR_4531, EC 1.14.18.2
   H+ + N-acetylneuraminate + NADH + O2 -> H2O + NAD+ + neungc  (cytosol)
   Evidence: PMID 11522391, 12192086

19. HMR_4532, EC 2.7.7.43
   CMP-neuNGc + PPi <-> CTP + neungc  (cytosol)
   Genes: CMAS
   Evidence: PMID 1577759, 422125, 4288894, 4803836, 9689047

20. HMR_8377, EC 2.7.7.43
   CTP + N-acetylneuraminate -> CMP-N-acetylneuraminate + PPi  (cytosol)
   Genes: CMAS

21. HMR_8373
   N-acetyl-D-mannosamine + pyruvate <-> N-acetylneuraminate  (cytosol)
   Genes: NPL

22. HMR_4525, EC 5.1.3.14
   H2O + UDP-N-acetylglucosamine -> H+ + N-acetyl-D-mannosamine + UDP  (endoplasmic reticulum)
   Genes: GNE
   Evidence: PMID 10431835, 15748884, 3740419, 4337336, 5063602, 5417402, 9305887, 9305888

23. HMR_4533, EC 1.14.18.2
   CMP-neuNGc + H2O + NAD+ -> CMP-N-acetylneuraminate + H+ + NADH + O2  (cytosol)
   Evidence: PMID 11211935, 2249689, 8112313

24. HMR_4534, EC 1.14.18.2
   CMP-neuNGc + H2O + NADP+ -> CMP-N-acetylneuraminate + H+ + NADPH + O2  (cytosol)
   Evidence: PMID 10052592, 1964451, 2249689

25. HMR_4536, EC 2.7.7.43
   CMP-N-acetylneuraminate + PPi <-> CTP + N-acetylneuraminate  (nucleus)
   Genes: CMAS
   Evidence: PMID 6084482, 9689047

26. HMR_7696
   dTTP + glucose-1-phosphate + H+ -> dTDP-glucose + PPi  (cytosol)

27. HMR_7697, EC 4.2.1.46
   dTDP-glucose -> 4,6-dideoxy-4-oxo-dTDP-D-glucose + H2O  (cytosol)
   Genes: TGDS

28. HMR_8674
   4,6-dideoxy-4-oxo-dTDP-D-glucose -> dTDP-4-dehydro-6-deoxy-L-mannose  (cytosol)

29. HMR_8675
   dTDP-4-dehydro-6-deoxy-L-mannose + H+ + NADPH -> dTDP-6-deoxy-L-mannose + NADP+  (cytosol)

30. HMR_7698, EC 5.1.3.2
   dTDP-galactose <-> dTDP-glucose  (cytosol)
   Genes: GALE

31. HMR_8366
   ATP + N-acetylgalactosamine -> ADP + H+ + N-acetylgalactosamine-1-phosphate  (cytosol)

32. HMR_8368
   H+ + N-acetylgalactosamine-1-phosphate + UTP -> PPi + UDP-N-acetyl-D-galactosamine  (cytosol)

33. HMR_8367
   ITP + N-acetylgalactosamine -> H+ + IDP + N-acetylgalactosamine-1-phosphate  (cytosol)

34. HMR_8371
   H2O + mannose-6-phosphate + PEP -> 3-deoxy-D-glycero-D-galacto-2-nonulosonic acid-9-phosphate + Pi  (cytosol)
   Genes: NANS

35. HMR_8372
   3-deoxy-D-glycero-D-galacto-2-nonulosonic acid-9-phosphate + H2O -> 3-deoxy-D-glycero-D-galacto-2-nonulosonic acid + Pi  (cytosol)

36. HMR_8375, EC 3.2.1.14
   chitin-component + H2O -> N-acetylglucosamine  (cytosol)
   Genes: MANSC1 or CHIA or CHI3L1 or CHIT1

37. HMR_8376, EC 3.2.1.14
   chitin-component + H2O -> N-acetylglucosamine  (extracellular)
   Genes: CHIA

38. HMR_8672, EC 4.1.1.35
   H+ + UDP-glucuronate -> CO2 + UDP-xylose  (Golgi apparatus)
   Genes: UXS1